Organism: Cenchrus purpureus
Source: MapMan bin assignment (PLAZA 5.0)

Component (3):
GWHGAORA006324, GWHGAORA049575, GWHGAORA027779

Component (3):
GWHGAORA032006, GWHGAORA044419, GWHGAORA044440

MapMan bin: Cytoskeleton organisation > plastid movement > WEB1-PMI2 actin filament reorganisation complex
Identifier: 20.5.7
Parent bin: Cytoskeleton organisation > plastid movement
Child terms with annotated genes: Cytoskeleton organisation > plastid movement > WEB1-PMI2 actin filament reorganisation complex > component WEB1 (3); Cytoskeleton organisation > plastid movement > WEB1-PMI2 actin filament reorganisation complex > component PMI2 (3)
